A KEGG organism pathway
Organism: Spiroplasma clarkii (Prokaryotes > Bacteria > Mycoplasmatota > Spiroplasma)
Derived from the reference map by orthology, which does not show that the pathway is active here.

Reaction sequence 1 (genes listed for only part of it):
Step 1: D-Ribulose 5-phosphate + Formaldehyde => D-arabino-Hex-3-ulose 6-phosphate. Reaction R05338. No gene is listed for this step.
Step 2: D-arabino-Hex-3-ulose 6-phosphate => D-Fructose 6-phosphate. Reaction R05339. No gene is listed for this step.
Step 3: D-Fructose 6-phosphate => D-Fructose 1,6-bisphosphate. ATP + D-Fructose 6-phosphate <=> ADP + D-Fructose 1,6-bisphosphate (R00756, EC 2.7.1.11). Catalysed by 6-phosphofructokinase 1: SCLARK_001233, pfkA (SCLARK_001635).
Step 4: D-Fructose 1,6-bisphosphate <=> D-Glyceraldehyde 3-phosphate. D-Fructose 1,6-bisphosphate <=> Glycerone phosphate + D-Glyceraldehyde 3-phosphate (R01068, EC 4.1.2.13). Catalysed by fructose-bisphosphate aldolase, class II: fbaA (SCLARK_0026).

Further reactions:
- 2-Phospho-D-glycerate <=> Phosphoenolpyruvate. 2-Phospho-D-glycerate <=> Phosphoenolpyruvate + H2O (R00658, EC 4.2.1.11). Catalysed by enolase 1/2/3: eno (SCLARK_001640).
- D-Fructose 1,6-bisphosphate => D-Fructose 6-phosphate. D-Fructose 1,6-bisphosphate + H2O <=> D-Fructose 6-phosphate + Orthophosphate (R00762, EC 3.1.3.11). Catalysed by fructose-1,6-bisphosphatase II: glpX (SCLARK_001537).

This pathway is Methane metabolism - Spiroplasma clarkii.
KEGG pathway scla00680
Class: Metabolism > Energy metabolism

Methane is metabolized principally by methanotrophs and methanogens in the global carbon cycle. Methanotrophs consume methane as the only source of carbon, while methanogens produce methane as a metabolic byproduct. Methylotrophs, which are microorganisms that can obtain energy for growth by oxidizing one-carbon compounds, such as methanol and methane, are situated between methanotrophs and methanogens. Methanogens can obtain energy for growth by converting a limited number of substrates to methane under anaerobic conditions. Three types of methanogenic pathways are known: CO2 to methane, methanol to methane, and acetate to methane. Methanogens use 2-mercaptoethanesulfonate (CoM; coenzyme M) as the terminal methyl carrier in methanogenesis and have four enzymes for CoM biosynthesis. Coenzyme B-Coenzyme M heterodisulfide reductase (Hdr), requiring for the final reaction steps of methanogenic pathway, is divided into two types: cytoplasmic HdrABC in most methanogens and membrane-bound HdrED in Methanosarcina species. In methanotrophs and methyltrophs methane is oxidized to form formaldehyde, which is at the diverging point for further oxidation to CO2 for energy source and assimilation for biosynthesis. There are three pathways that convert formaldehyde to C2 or C3 compounds: serine pathway, ribulose monophosphate pathway, and xylulose monophosphate pathway. The first two pathways are found in prokaryotes and the third is found in yeast. As a special case of methylotrophs, various amines can be used as carbon sources in trimethylamine metabolism.
